A KEGG organism pathway
Organism: Enterococcus thailandicus (Prokaryotes > Bacteria > Bacilli > Enterococcus)
The steps and any description are KEGG's general ones. This genome's genes are matched to them by orthology.

Genes:
- CK496_02895: phosphopyruvate hydratase [K01689; EC 4.2.1.11]
- CK496_06055: phosphopyruvate hydratase [K01689; EC 4.2.1.11]
- pnp (CK496_00810): polyribonucleotide nucleotidyltransferase [K00962; EC 2.7.7.8]
- rnr (CK496_02930): ribonuclease R [K12573; EC 3.1.13.1]
- CK496_00900: ATP-dependent helicase [K05592; EC 5.6.2.7]
- CK496_04315: RecQ family ATP-dependent DNA helicase [K03654; EC 5.6.2.4]
- recQ (CK496_07670): DNA helicase RecQ [K03654; EC 5.6.2.4]
- CK496_09215: transcription termination factor Rho [K03628]
- rny (CK496_11815): ribonuclease Y [K18682; EC 3.1.-.-]
- CK496_09345: ribonuclease J [K12574; EC 3.1.-.-]
- CK496_09605: ribonuclease J [K12574; EC 3.1.-.-]
- pfkA (CK496_03875): 6-phosphofructokinase [K00850; EC 2.7.1.11]
- CK496_05040: molecular chaperone DnaK [K04043]
- groL (CK496_10665): chaperonin GroEL [K04077; EC 5.6.1.7]

This pathway is RNA degradation - Enterococcus thailandicus.
KEGG pathway eth03018
Class: Genetic Information Processing > Folding, sorting and degradation
